# Nicotinate and nicotinamide metabolism - Anomalospiza imberbis (cuckoo-finch)
KEGG pathway aib00760
Organism: Anomalospiza imberbis (cuckoo-finch) (Eukaryotes > Animals > Birds > Passeriformes)
The steps and any description are KEGG's general ones. This genome's genes are matched to them by orthology.
Only part of this genome's gene assignments is listed here.
Class: Metabolism > Metabolism of cofactors and vitamins

## Reactions
Nicotinate D-ribonucleotide <=> Deamino-NAD+. ATP + Nicotinate D-ribonucleotide <=> Diphosphate + Deamino-NAD+ (R03005, EC 2.7.7.1, 2.7.7.18). Catalysed by nicotinamide mononucleotide adenylyltransferase: NMNAT1 (137461797), NMNAT2 (137479209), NMNAT3 (137480236).
Deamino-NAD+ => NAD+. ATP + Deamino-NAD+ + L-Glutamine + H2O <=> AMP + Diphosphate + NAD+ + L-Glutamate (R00257, EC 6.3.5.1). Catalysed by NAD+ synthase (glutamine-hydrolysing): NADSYN1 (137476132).
Nicotinate D-ribonucleotide <=> Nicotinate. Nicotinate D-ribonucleotide + Diphosphate + ADP + Orthophosphate <=> Nicotinate + 5-Phospho-alpha-D-ribose 1-diphosphate + ATP + H2O + H+ (R01724, EC 6.3.4.21). Catalysed by nicotinate phosphoribosyltransferase: NAPRT (137462727).
Nicotinate D-ribonucleotide => Nicotinate D-ribonucleoside. Nicotinate D-ribonucleotide + H2O <=> Nicotinate D-ribonucleoside + Orthophosphate (R03346, EC 3.1.3.5). Catalysed by 5'-nucleotidase: NT5C1A (137462465), 137463232, NT5C1B (137470265), 137475989, NT5C2 (137478248), NT5M (137483811), NT5C (137485174); 5'-nucleotidase: NT5E (137470517).
Nicotinate D-ribonucleoside => Nicotinate D-ribonucleotide. Nicotinate D-ribonucleotide + ADP <=> Nicotinate D-ribonucleoside + ATP (R03347, EC 2.7.1.173). Catalysed by nicotinamide/nicotinate riboside kinase: NMRK2 (137462991), NMRK1 (137464560), 137481902.
Deamino-NAD+ => Nicotinate D-ribonucleotide. Deamino-NAD+ + H2O <=> AMP + Nicotinate D-ribonucleotide (R03004, EC 3.6.1.22, 3.6.1.9). Catalysed by ectonucleotide pyrophosphatase/phosphodiesterase family member 1/3: ENPP1 (137470797), ENPP3 (137470798); NAD+ diphosphatase: NUDT12 (137464410), NUDT13 (137477777).
NAD+ => Nicotinamide. NAD+ + H2O <=> Nicotinamide + ADP-ribose (R00102, EC 3.2.2.6). Catalysed by ADP-ribosyl cyclase 2: BST1 (137473056).
1-Methylnicotinamide => N1-Methyl-4-pyridone-5-carboxamide. 1-Methylnicotinamide + Oxygen + H2O <=> N1-Methyl-4-pyridone-5-carboxamide + Hydrogen peroxide + H+ (R04085, EC 1.2.3.1). Catalysed by aldehyde oxidase: AOX1 (137477303).
1-Methylnicotinamide => N1-Methyl-2-pyridone-5-carboxamide. 1-Methylnicotinamide + Oxygen + H2O <=> N1-Methyl-2-pyridone-5-carboxamide + Hydrogen peroxide + H+ (R08408, EC 1.2.3.1). Catalysed by aldehyde oxidase: AOX1.
NAD+ => Nicotinamide D-ribonucleotide. NAD+ + H2O <=> AMP + Nicotinamide D-ribonucleotide (R00103, EC 3.6.1.22, 3.6.1.9). Catalysed by ectonucleotide pyrophosphatase/phosphodiesterase family member 1/3: ENPP1, ENPP3; NAD+ diphosphatase: NUDT12, NUDT13.
Nicotinamide D-ribonucleotide <=> NAD+. ATP + Nicotinamide D-ribonucleotide <=> Diphosphate + NAD+ (R00137, EC 2.7.7.1, 2.7.7.18). Catalysed by nicotinamide mononucleotide adenylyltransferase: NMNAT1, NMNAT2, NMNAT3.
NAD+ => NADP+. ATP + NAD+ <=> ADP + NADP+ (R00104, EC 2.7.1.23). Catalysed by NAD+ kinase: NADK (137461977), NADK2 (137464356).
NADP+ => Nicotinamide. NADP+ + Nicotinate <=> Nicotinamide + Nicotinic acid adenine dinucleotide phosphate (R00119, EC 2.4.99.20). Catalysed by ADP-ribosyl cyclase 2: BST1.
NAD+ => Nicotinamide. NAD+ + Histone N6-acetyl-L-lysine + H2O <=> Nicotinamide + Histone-L-lysine + O-Acetyl-ADP-ribose + H+ (R10633, EC 2.3.1.286). Catalysed by NAD-dependent protein deacetylase sirtuin 5: SIRT5 (137479371).
NAD+ => Nicotinamide. NAD+ + Protein N6-acetyl-L-lysine + H2O <=> Nicotinamide + Protein lysine + O-Acetyl-ADP-ribose + H+ (R10634, EC 2.3.1.286). Catalysed by NAD-dependent protein deacetylase sirtuin 5: SIRT5.
NAD+ <=> NADP+. NADPH + NAD+ + H+ <=> NADP+ + NADH + H+ (R13176, EC 7.1.1.1). Catalysed by proton-translocating NAD(P)+ transhydrogenase: NNT (137464456).
Nicotinamide D-ribonucleotide <=> Nicotinamide. Nicotinamide D-ribonucleotide + Diphosphate <=> Nicotinamide + 5-Phospho-alpha-D-ribose 1-diphosphate (R01271, EC 2.4.2.12). Catalysed by nicotinamide phosphoribosyltransferase: NAMPT (137473747).
Nicotinamide D-ribonucleotide => Nicotinamide-beta-riboside. Nicotinamide D-ribonucleotide + H2O <=> Nicotinamide-beta-riboside + Orthophosphate (R02323, EC 3.1.3.5). Catalysed by 5'-nucleotidase: NT5C1A, 137463232, NT5C1B, 137475989, NT5C2, NT5M, NT5C; 5'-nucleotidase: NT5E.
Nicotinamide-beta-riboside => Nicotinamide D-ribonucleotide. ATP + Nicotinamide-beta-riboside <=> ADP + Nicotinamide D-ribonucleotide (R02324, EC 2.7.1.22). Catalysed by nicotinamide/nicotinate riboside kinase: NMRK2, NMRK1, 137481902.

## Modules complete in this genome
NAD biosynthesis, tryptophan => quinolinate => NAD (M00912)
